AGORA2 Terrisporobacter glycolicus ERR2221120: Pyruvate metabolism
Organism: Terrisporobacter glycolicus ERR2221120
17 reactions and 26 genes.

- Aminoacetaldehyde + H2O + NAD+ <-> Glycine + 2 H+ + NADH in the cytosol. aldehyde dehydrogenase (aminoacetaldehyde, nad[c]) (EC 1.2.1.3), encoded by ERR2221120.contigs.RAST.CDS.2638.
- Acetaldehyde + CoA + NAD+ <-> Acetyl-CoA + H+ + NADH in the cytosol. acetaldehyde dehydrogenase (acetylating) (EC 1.2.1.10), encoded by ERR2221120.contigs.RAST.CDS.3379 or ERR2221120.contigs.RAST.CDS.2232 or ERR2221120.contigs.RAST.CDS.3374.
- Acetyl-CoA + Carboxybiotin-carboxyl-carrier protein -> Holocarboxylase (biotin covalent bound to Lys residue of apoC) + Malonyl-CoA in the cytosol. Acetyl-CoA:carbon-dioxide ligase (ADP-forming) (EC 6.4.1.2), encoded by (ERR2221120.contigs.RAST.CDS.2244 or ERR2221120.contigs.RAST.CDS.2329) and (ERR2221120.contigs.RAST.CDS.2329 or ERR2221120.contigs.RAST.CDS.2243).
- Acetyl-CoA + CO2 + Reduced ferredoxin <-> CoA + Oxidized ferredoxin + H+ + Pyruvate in the cytosol. Pyruvate-flavodoxin oxidoreductase (EC 1.2.7.-) (EC 1.2.7.1), encoded by ERR2221120.contigs.RAST.CDS.1583.
- CoA + Pyruvate -> Acetyl-CoA + Formate in the cytosol. pyruvate formate lyase (EC 2.3.1.54), encoded by (ERR2221120.contigs.RAST.CDS.779 or ERR2221120.contigs.RAST.CDS.598 or ERR2221120.contigs.RAST.CDS.1322 or ERR2221120.contigs.RAST.CDS.193) or (ERR2221120.contigs.RAST.CDS.597 or ERR2221120.contigs.RAST.CDS.1323 or ERR2221120.contigs.RAST.CDS.780).
- Acetyl-CoA + phosphate <-> Acetyl phosphate + CoA in the cytosol. phosphotransacetylase (EC 2.3.1.8), no gene assigned.
- Acetate + ATP <-> Acetyl phosphate + ADP in the cytosol. acetate kinase (EC 2.7.2.1), encoded by ERR2221120.contigs.RAST.CDS.3266.
- Formate + H+ -> CO2 + Hydrogen in the cytosol. Formate-hydrogen lyase (EC 1.2.1.2, 1.12.1.2), no gene assigned.
- D-Glyceraldehyde + H+ + NADH <-> Glycerol + NAD+ in the cytosol. alcohol dehydrogenase (glycerol) (EC 1.1.1.1), encoded by ERR2221120.contigs.RAST.CDS.838 or ERR2221120.contigs.RAST.CDS.2232 or ERR2221120.contigs.RAST.CDS.3379 or ERR2221120.contigs.RAST.CDS.1320 or ERR2221120.contigs.RAST.CDS.3374.
- butanol + NAD+ <-> Butanal + H+ + NADH in the cytosol. alcohol dehydrogenase (butanol) (EC 1.1.1.-), encoded by unknown gene and ERR2221120.contigs.RAST.CDS.195.
- 2 Ferricytochrome c + L-lactate -> 2 Ferrocytochrome C + 2 H+ + Pyruvate in the cytosol. L-Lactate dehydrogenase, irreversible, encoded by ERR2221120.contigs.RAST.CDS.2206 or ERR2221120.contigs.RAST.CDS.3655 or ERR2221120.contigs.RAST.CDS.2817.
- L-lactate + Ubiquinone-8 -> Pyruvate + Ubiquinol-8 in the cytosol. L-Lactate dehydrogenase (ubiquinone) (EC 1.1.2.3), encoded by ERR2221120.contigs.RAST.CDS.3655 or ERR2221120.contigs.RAST.CDS.2817 or ERR2221120.contigs.RAST.CDS.2206.
- L-lactate + Menaquinone 8 -> Menaquinol 8 + Pyruvate in the cytosol. L-Lactate dehydrogenase (menaquinone) (EC 1.1.2.3), encoded by ERR2221120.contigs.RAST.CDS.2817 or ERR2221120.contigs.RAST.CDS.3655 or ERR2221120.contigs.RAST.CDS.2206.
- L-malate + NADP+ -> CO2 + NADPH + Pyruvate in the cytosol. Malic Enzyme (NADP) (EC 1.1.1.40), encoded by ERR2221120.contigs.RAST.CDS.2468.
- Dihydroxyacetone phosphate -> methylglyoxal + phosphate in the cytosol. Methylglyoxal Synthase (EC 4.2.3.3), encoded by ERR2221120.contigs.RAST.CDS.3581.
- Reduced glutathione + methylglyoxal -> (R)-S-lactoylglutathionate(1-) in the cytosol. Lactoylglutathione Lyase (EC 4.4.1.5), encoded by ERR2221120.contigs.RAST.CDS.3600.
- H2O + (R)-S-lactoylglutathionate(1-) -> Reduced glutathione + H+ + D-lactate in the cytosol. Hydroxyacylglutathione Hydrolase (EC 3.1.2.6), encoded by ERR2221120.contigs.RAST.CDS.647.

Genes: ERR2221120.contigs.RAST.CDS.2638, ERR2221120.contigs.RAST.CDS.3379, ERR2221120.contigs.RAST.CDS.2232, ERR2221120.contigs.RAST.CDS.3374, ERR2221120.contigs.RAST.CDS.2244, ERR2221120.contigs.RAST.CDS.2329, ERR2221120.contigs.RAST.CDS.2243, ERR2221120.contigs.RAST.CDS.3266, ERR2221120.contigs.RAST.CDS.838, ERR2221120.contigs.RAST.CDS.1320, ERR2221120.contigs.RAST.CDS.195, ERR2221120.contigs.RAST.CDS.647, ERR2221120.contigs.RAST.CDS.3600, ERR2221120.contigs.RAST.CDS.2206, ERR2221120.contigs.RAST.CDS.3655, ERR2221120.contigs.RAST.CDS.2817, ERR2221120.contigs.RAST.CDS.2468, ERR2221120.contigs.RAST.CDS.3581, ERR2221120.contigs.RAST.CDS.779, ERR2221120.contigs.RAST.CDS.598, ERR2221120.contigs.RAST.CDS.1322, ERR2221120.contigs.RAST.CDS.193, ERR2221120.contigs.RAST.CDS.597, ERR2221120.contigs.RAST.CDS.1323, ERR2221120.contigs.RAST.CDS.780, ERR2221120.contigs.RAST.CDS.1583